Bacteroides fragilis DCMOUH0067B

Carbohydrate-active enzymes of this genome, by CAZy family (locus or protein name [GenBank protein]).
Taxonomy ID: 817
Lineage: cellular organisms; Bacteria; Pseudomonadati; FCB group; Bacteroidota/Chlorobiota group; Bacteroidota; Bacteroidia; Bacteroidales; Bacteroidaceae; Bacteroides
Glycoside Hydrolases (GH) in 151 proteins; GlycosylTransferases (GT) in 97 proteins; Polysaccharide Lyases (PL) in 2 proteins; Carbohydrate Esterases (CE) in 6 proteins; Carbohydrate-Binding Modules (CBM) in 24 proteins

GH2 (16): IA74_000260 [QCQ34661.1]; IA74_014525 [QCQ37225.1]; IA74_007725 [QCQ36002.1]; IA74_011670 [QCQ36723.1]; IA74_009805 [QCQ36387.1]; IA74_011340 [QCQ36660.1]; IA74_004825 [QCQ35471.1]; IA74_007750 [QCQ36007.1]; IA74_011690 [QCQ36726.1]; IA74_011645 [QCQ36718.1]; IA74_003690 [QCQ35263.1]; IA74_004995 [QCQ35503.1]; IA74_004240 [QCQ35360.1]; IA74_021225 [QCQ38420.1]; IA74_004845 [QCQ35475.1]; IA74_020510 [QCQ38293.1]
GH2+CBM32 (2): IA74_006265 [QCQ38924.1]; IA74_013460 [QCQ37034.1]
GH3 (7): IA74_005055 (BglX) [QCQ35513.1]; IA74_007770 [QCQ36011.1]; IA74_007270 [QCQ35913.1]; IA74_005970 [QCQ35677.1]; IA74_005975 [QCQ35678.1]; IA74_002480 (BglX) [QCQ35054.1]; IA74_007310 [QCQ35921.1]
GH5 (1): IA74_007305 [QCQ35920.1]
GH9+CEnc (1): IA74_021255 [QCQ38426.1]
GH13 (4): IA74_020590 (PulA) [QCQ38308.1]; IA74_020215 [QCQ39051.1]; IA74_015870 [QCQ37464.1]; IA74_020765 [QCQ38341.1]
GH16 (4): IA74_002325 [QCQ35024.1]; IA74_002735 [QCQ35098.1]; IA74_020660 [QCQ38320.1]; IA74_010965 [QCQ36590.1]
GH18 (2): IA74_022535 [QCQ38652.1]; IA74_009920 [QCQ36408.1]
GH20 (12): IA74_011630 [QCQ36715.1]; IA74_011650 [QCQ36719.1]; IA74_011660 [QCQ36721.1]; IA74_005000 [QCQ35504.1]; IA74_008230 [QCQ36097.1]; IA74_020530 [QCQ38297.1]; IA74_006800 [QCQ35826.1]; IA74_017440 [QCQ37744.1]; IA74_023790 [QCQ38877.1]; IA74_020515 [QCQ38294.1]; IA74_014645 [QCQ37246.1]; IA74_020565 [QCQ38304.1]
GH23 (2): IA74_022315 [QCQ38610.1]; IA74_020155 [QCQ38230.1]
GH23+CBM50 (1): IA74_006945 [QCQ35853.1]
GH24 (9): IA74_014970 [QCQ37307.1]; IA74_012125 [QCQ36802.1]; IA74_009420 [QCQ36318.1]; IA74_019745 [QCQ38157.1]; IA74_023675 [QCQ38856.1]; IA74_019380 [QCQ38087.1]; IA74_019745 [QCQ38157.1]; IA74_023675 [QCQ38856.1]; IA74_019380 [QCQ38087.1]
GH25 (1): IA74_019015 [QCQ38021.1]
GH26 (2): IA74_007300 [QCQ35919.1]; IA74_007335 [QCQ35926.1]
GH27 (2): IA74_002585 [QCQ35073.1]; IA74_010430 [QCQ36499.1]
GH29 (11): IA74_006775 [QCQ35821.1]; IA74_021435 [QCQ38459.1]; IA74_011565 [QCQ36704.1]; IA74_003685 [QCQ35262.1]; IA74_003325 [QCQ35194.1]; IA74_023375 [QCQ38802.1]; IA74_007505 [QCQ35960.1]; IA74_021200 [QCQ38415.1]; IA74_020505 [QCQ38292.1]; IA74_003335 [QCQ35196.1]; IA74_007535 [QCQ35965.1]
GH31 (3): IA74_010010 [QCQ36424.1]; IA74_005895 [QCQ35662.1]; IA74_009055 [QCQ36250.1]
GH31+CBM32 (1): IA74_008715 [QCQ36187.1]
GH32 (2): IA74_021050 [QCQ38392.1]; IA74_003315 [QCQ35192.1]
GH35 (3): IA74_006275 [QCQ35733.1]; IA74_002025 [QCQ34970.1]; IA74_000920 [QCQ34780.1]
GH35+CBM32 (1): IA74_000255 [QCQ34660.1]
GH36 (2): IA74_007500 [QCQ35959.1]; IA74_004615 [QCQ35431.1]
GH38 (1): IA74_004855 [QCQ35477.1]
GH43 (7): IA74_004880 [QCQ35482.1]; IA74_004915 [QCQ35489.1]; IA74_004840 [QCQ35474.1]; IA74_002455 [QCQ35049.1]; IA74_009065 [QCQ36252.1]; IA74_004815 [QCQ35469.1]; IA74_023220 [QCQ38776.1]
GH43+CBM91 (1): IA74_006280 [QCQ35734.1]
GH57 (1): IA74_008060 [QCQ36066.1]
GH65 (1): IA74_020885 [QCQ39057.1]
GH73 (1): IA74_012895 [QCQ36928.1]
GH73+CBM50 (1): IA74_010480 [QCQ36508.1]
GH76 (2): IA74_004820 [QCQ35470.1]; IA74_004885 [QCQ35483.1]
GH84 (1): IA74_000960 [QCQ34784.1]
GH88 (1): IA74_005010 [QCQ38915.1]
GH89 (2): IA74_006465 [QCQ35767.1]; IA74_004590 [QCQ35426.1]
GH92 (8): IA74_000205 [QCQ34650.1]; IA74_006900 [QCQ35844.1]; IA74_006880 [QCQ35840.1]; IA74_004900 [QCQ35486.1]; IA74_006885 [QCQ35841.1]; IA74_006745 [QCQ35816.1]; IA74_021405 [QCQ38453.1]; IA74_011665 [QCQ36722.1]
GH95 (4): IA74_006245 [QCQ35728.1]; IA74_002905 [QCQ35127.1]; IA74_003515 [QCQ35231.1]; IA74_007745 [QCQ36006.1]
GH97 (4): IA74_000770 [QCQ34751.1]; IA74_021185 (fragment) [QCQ38412.1]; IA74_009895 [QCQ36404.1]; IA74_008780 [QCQ36199.1]
GH108 (1): IA74_018840 [QCQ37992.1]
GH109 (2): IA74_007735 [QCQ36004.1]; IA74_007835 [QCQ36024.1]
GH110 (3): IA74_002020 [QCQ34969.1]; IA74_007695 (GlaB) [QCQ35996.1]; IA74_002890 [QCQ35124.1]
GH115 (1): IA74_006095 [QCQ35701.1]
GH120 (1): IA74_006260 [QCQ35731.1]
GH123 (1): IA74_001955 [QCQ34956.1]
GH125 (1): IA74_004905 [QCQ35487.1]
GH127 (3): IA74_002560 [QCQ35068.1]; IA74_004945 [QCQ38914.1]; IA74_002510 [QCQ35058.1]
GH130 (2): IA74_007340 [QCQ35927.1]; IA74_009940 [QCQ36412.1]
GH133 (1): IA74_008050 [QCQ36064.1]
GH144 (2): IA74_005050 [QCQ35512.1]; IA74_002465 [QCQ35051.1]
GH154 (1): IA74_004990 [QCQ35502.1]
GH171 (2): IA74_005220 [QCQ35542.1]; IA74_005260 [QCQ35550.1]
GH172 (2): IA74_003285 [QCQ35186.1]; IA74_002010 [QCQ34967.1]
GH181 (1): IA74_019020 [QCQ39035.1]
GT1 (1): IA74_020040 [QCQ38208.1]
GT2 (40): IA74_017115 [QCQ37682.1]; IA74_014225 [QCQ37172.1]; IA74_009305 [QCQ36297.1]; IA74_008525 [QCQ36152.1]; IA74_012400 [QCQ36851.1]; IA74_022730 [QCQ38685.1]; IA74_009270 [QCQ36290.1]; IA74_019155 [QCQ38047.1]; IA74_005540 [QCQ35600.1]; IA74_014230 [QCQ37173.1]; IA74_004370 [QCQ35385.1]; IA74_009310 [QCQ36298.1]; IA74_010795 [QCQ36559.1]; IA74_017145 [QCQ37687.1]; IA74_021540 [QCQ38477.1]; IA74_018215 [QCQ37875.1]; IA74_008550 [QCQ36157.1]; IA74_004405 [QCQ35392.1]; IA74_010790 [QCQ36558.1]; IA74_010225 [QCQ36460.1]; IA74_012390 [QCQ36849.1]; IA74_022705 [QCQ38680.1]; IA74_000360 [QCQ34679.1]; IA74_022725 [QCQ38684.1]; IA74_004375 [QCQ35386.1]; IA74_022720 [QCQ38683.1]; IA74_000050 [QCQ34623.1]; IA74_021910 [QCQ38538.1]; IA74_014150 [QCQ38990.1]; IA74_001060 [QCQ34801.1]; IA74_003160 [QCQ38903.1]; IA74_010220 [QCQ38955.1]; IA74_012405 [QCQ36852.1]; IA74_020240 [QCQ38245.1]; IA74_004395 [QCQ35390.1]; IA74_000330 [QCQ34674.1]; IA74_014175 [QCQ37163.1]; IA74_014145 [QCQ37158.1]; IA74_020300 (fragment) [QCQ38255.1]; IA74_005240 [QCQ35546.1]
GT3 (1): IA74_017910 [QCQ37829.1]
GT4 (27): IA74_007220 [QCQ35903.1]; IA74_008055 [QCQ36065.1]; IA74_009295 [QCQ36295.1]; IA74_009285 [QCQ36293.1]; IA74_001105 [QCQ34808.1]; IA74_004400 [QCQ35391.1]; IA74_000340 [QCQ34675.1]; IA74_017120 [QCQ37683.1]; IA74_018225 [QCQ37877.1]; IA74_021395 [QCQ38451.1]; IA74_009280 [QCQ36292.1]; IA74_003135 [QCQ35166.1]; IA74_020265 [QCQ38250.1]; IA74_018235 [QCQ37879.1]; IA74_003125 [QCQ35164.1]; IA74_012425 [QCQ36856.1]; IA74_014220 [QCQ37171.1]; IA74_014160 [QCQ37160.1]; IA74_007225 [QCQ35904.1]; IA74_003155 [QCQ35170.1]; IA74_008545 [QCQ36156.1]; IA74_002640 [QCQ35084.1]; IA74_018210 [QCQ37874.1]; IA74_007215 [QCQ35902.1]; IA74_022710 [QCQ38681.1]; IA74_020245 [QCQ38246.1]; IA74_017135 [QCQ37686.1]
GT5 (1): IA74_008070 (fragment) [QCQ36068.1]
GT8 (1): IA74_004390 [QCQ35389.1]
GT10 (2): IA74_001065 [QCQ34802.1]; IA74_022735 (fragment) [QCQ38686.1]
GT11 (3): IA74_004380 [QCQ35387.1]; IA74_008515 [QCQ36150.1]; IA74_010755 [QCQ36553.1]
GT19 (1): IA74_006975 (LpxB) [QCQ35858.1]
GT26 (1): IA74_018240 [QCQ37880.1]
GT28 (1): IA74_004700 (MurG) [QCQ35447.1]
GT30 (1): IA74_001935 [QCQ34952.1]
GT35 (1): IA74_017905 [QCQ37828.1]
GT51 (4): IA74_010095 (PbpC) [QCQ36439.1]; IA74_015785 [QCQ37452.1]; IA74_013515 [QCQ37045.1]; IA74_005885 [QCQ35660.1]
GT101 (1): IA74_014155 [QCQ37159.1]
GT119 (2): IA74_001345 [QCQ34848.1]; IA74_004705 [QCQ35448.1]
GT121 (1): IA74_019260 [QCQ38068.1]
GT122 (3): IA74_022715 [QCQ38682.1]; IA74_010770 [QCQ36556.1]; IA74_010210 [QCQ36458.1]
GTnc (5): IA74_020270 [QCQ38251.1]; IA74_003130 [QCQ35165.1]; IA74_010760 [QCQ36554.1]; IA74_014165 [QCQ37161.1]; IA74_010990 [QCQ36595.1]
PL8 (1): IA74_010970 [QCQ36591.1]
PL33 (1): IA74_005015 [QCQ35506.1]
CE4 (1): IA74_003900 [QCQ35300.1]
CE9 (2): IA74_019100 (NagA) [QCQ38036.1]; IA74_017990 (NagA) [QCQ37838.1]
CE11 (1): IA74_007610 [QCQ35980.1]
CE20 (1): IA74_011640 [QCQ36717.1]
CBM6 (1): IA74_007295 [QCQ35918.1]
CBM13+GH2 (1): IA74_006780 [QCQ35822.1]
CBM20+CBM20+GH77 (1): IA74_000020 [QCQ34618.1]
CBM32 (2): IA74_006770 [QCQ35820.1]; IA74_023315 [QCQ38792.1]
CBM48+GH13 (1): IA74_015865 [QCQ37463.1]
CBM50 (2): IA74_016535 [QCQ37580.1]; IA74_000580 [QCQ34721.1]
CBM50+CBM50+CBM50 (1): IA74_017335 [QCQ37725.1]
CBM62 (1): IA74_003780 [QCQ35277.1]
CBM66+GH51 (1): IA74_004950 [QCQ35494.1]
CBM93+GH33 (1): IA74_011625 [QCQ36714.1]
CBM98+CBM48+GH13 (1): IA74_020815 [QCQ38350.1]
CBMnc (3): IA74_005470 [QCQ35586.1]; IA74_019295 [QCQ39038.1]; IA74_013325 [QCQ37007.1]